Energy Metabolism in Imhoffiella purpurea AK35
Subsystem of EMBL GEMs Imhoffiella purpurea AK35, a genome-scale metabolic model of Imhoffiella purpurea AK35. It holds 5 reactions and 13 genes.
The model file names no subsystems; reactions are grouped by the subsystem or pathway that their identifiers have in BiGG, VMH, KEGG or MetaCyc, so a group may be only a fragment of its pathway.

1. Quinon:iron(III) oxidoreductase
   2 Fe3+ [extracellular space] + Ubiquinol [cytosol] -> 2 Fe2+ [extracellular space] + 2 H+ [extracellular space] + Ubiquinone [cytosol]

2. Hydrogenase (menaquinone8: 2 protons)
   2 H+ [cytosol] + H2 [cytosol] + Menaquinone 8 [cytosol] -> Menaquinol 8 [cytosol] + 2 H+ [extracellular space]
   Genes: WP_043753152.1 and WP_043753155.1 and WP_043753157.1

3. NADH dehydrogenase
   3 H+ [cytosol] + NADH [cytosol] + Ubiquinone [cytosol] -> NAD+ [cytosol] + 2 H+ [extracellular space] + Ubiquinol [cytosol]
   Genes: WP_043751377.1 or WP_043753169.1 or WP_043753170.1 or WP_043753172.1 or WP_043753174.1 or WP_043753176.1 or WP_081763369.1 or WP_081763440.1

4. Rubredoxin oxidoreductase
   NADH + 2 Rubredoxin oxidized -> H+ + NAD+ + 2 Rubredoxin reduced  (cytosol)
   Genes: WP_043754597.1 and WP_043756209.1

5. Rubredoxin oxygen reductase
   4 H+ + O2 + 4 Rubredoxin reduced -> 2 H2O + 4 Rubredoxin oxidized  (cytosol)

Genes: WP_043753152.1, WP_043753155.1, WP_043753157.1, WP_043751377.1, WP_043753169.1, WP_043753170.1, WP_043753172.1, WP_043753174.1, WP_043753176.1, WP_081763369.1, WP_081763440.1, WP_043754597.1, WP_043756209.1